One subsystem of AGORA2 Streptococcus mutans ERR2221288, a genome-scale metabolic model of Streptococcus mutans ERR2221288, version 2.01: 140 reactions and 87 genes.

1. 4-aminobenzoic acid transport via proton symport
   4-Aminobenzoate [extracellular space] + H+ [extracellular space] -> 4-Aminobenzoate [cytosol] + H+ [cytosol]

2. Acetaldehyde Reversible Transport
   Acetaldehyde [extracellular space] <-> Acetaldehyde [cytosol]

3. N-acetylglucosamine transport via proton symport irreversible
   N-acetyl-D-glucosamine [extracellular space] + H+ [extracellular space] -> N-acetyl-D-glucosamine [cytosol] + H+ [cytosol]

4. N-Acetyl-D-glucosamine transport via PEP:Pyr PTS, EC 2.7.1.69
   N-acetyl-D-glucosamine [extracellular space] + Phosphoenolpyruvate [cytosol] -> N-acetyl-D-glucosamine 6-phosphate(2-) [cytosol] + Pyruvate [cytosol]
   Genes: ERR2221288.contigs.RAST.CDS.1850 and unknown genes

5. R acetoin diffusion
   (R)-Acetoin [extracellular space] <-> (R)-Acetoin [cytosol]

6. acetate transporter
   Acetate [extracellular space] <-> Acetate [cytosol]

7. adenine transport in via proton symport
   Adenine [extracellular space] + H+ [extracellular space] -> Adenine [cytosol] + H+ [cytosol]

8. L-alanyl-L-aspartate transport via ABC system
   L-alanyl-L-aspartate [extracellular space] + ATP [cytosol] + H2O [cytosol] -> ADP [cytosol] + L-alanyl-L-aspartate [cytosol] + H+ [cytosol] + phosphate [cytosol]
   Genes: ERR2221288.contigs.RAST.CDS.981 or ERR2221288.contigs.RAST.CDS.979 or ERR2221288.contigs.RAST.CDS.980 or ERR2221288.contigs.RAST.CDS.977

9. L-alanyl-L-glutamine transport via ABC system
   L-alanyl-L-glutamine [extracellular space] + ATP [cytosol] + H2O [cytosol] -> ADP [cytosol] + L-alanyl-L-glutamine [cytosol] + H+ [cytosol] + phosphate [cytosol]
   Genes: ERR2221288.contigs.RAST.CDS.981 or ERR2221288.contigs.RAST.CDS.979 or ERR2221288.contigs.RAST.CDS.980 or ERR2221288.contigs.RAST.CDS.977

10. L-alanyl-L-glutamate transport via ABC system
   L-alanyl-L-glutamate [extracellular space] + ATP [cytosol] + H2O [cytosol] -> ADP [cytosol] + L-alanyl-L-glutamate [cytosol] + H+ [cytosol] + phosphate [cytosol]
   Genes: ERR2221288.contigs.RAST.CDS.981 or ERR2221288.contigs.RAST.CDS.979 or ERR2221288.contigs.RAST.CDS.980 or ERR2221288.contigs.RAST.CDS.977

11. L-alanylglycine transport via ABC system
   L-alanylglycine [extracellular space] + ATP [cytosol] + H2O [cytosol] -> ADP [cytosol] + L-alanylglycine [cytosol] + H+ [cytosol] + phosphate [cytosol]
   Genes: ERR2221288.contigs.RAST.CDS.981 or ERR2221288.contigs.RAST.CDS.979 or ERR2221288.contigs.RAST.CDS.980 or ERR2221288.contigs.RAST.CDS.977

12. L-alanyl-L-histidine transport via ABC system
   L-alanyl-L-histidine [extracellular space] + ATP [cytosol] + H2O [cytosol] -> ADP [cytosol] + L-alanyl-L-histidine [cytosol] + H+ [cytosol] + phosphate [cytosol]
   Genes: ERR2221288.contigs.RAST.CDS.981 or ERR2221288.contigs.RAST.CDS.979 or ERR2221288.contigs.RAST.CDS.980 or ERR2221288.contigs.RAST.CDS.977

13. L-alanyl-L-leucine transport via ABC system
   L-alanyl-L-leucine [extracellular space] + ATP [cytosol] + H2O [cytosol] -> ADP [cytosol] + L-alanyl-L-leucine [cytosol] + H+ [cytosol] + phosphate [cytosol]
   Genes: ERR2221288.contigs.RAST.CDS.981 or ERR2221288.contigs.RAST.CDS.979 or ERR2221288.contigs.RAST.CDS.980 or ERR2221288.contigs.RAST.CDS.977

14. L-alanyl-L-threonine transport via ABC system
   L-alanyl-L-threonine [extracellular space] + ATP [cytosol] + H2O [cytosol] -> ADP [cytosol] + L-alanyl-L-threonine [cytosol] + H+ [cytosol] + phosphate [cytosol]
   Genes: ERR2221288.contigs.RAST.CDS.981 or ERR2221288.contigs.RAST.CDS.979 or ERR2221288.contigs.RAST.CDS.980 or ERR2221288.contigs.RAST.CDS.977

15. L-Alanine Reversible Transport via Proton Symport
   L-alanine [extracellular space] + H+ [extracellular space] <-> L-alanine [cytosol] + H+ [cytosol]

16. arbutin transport via PEP:Pyr PTS
   Arbutin [extracellular space] + Phosphoenolpyruvate [cytosol] -> Arbutin 6-phosphate [cytosol] + Pyruvate [cytosol]
   Genes: ERR2221288.contigs.RAST.CDS.1850 and ERR2221288.contigs.RAST.CDS.692 and unknown gene and ERR2221288.contigs.RAST.CDS.692 and ERR2221288.contigs.RAST.CDS.692

17. L-arabinose transport via ABC system, EC 3.6.3.17
   L-arabinose [extracellular space] + ATP [cytosol] + H2O [cytosol] -> ADP [cytosol] + L-arabinose [cytosol] + H+ [cytosol] + phosphate [cytosol]
   Genes: (ERR2221288.contigs.RAST.CDS.776 and ERR2221288.contigs.RAST.CDS.777 and ERR2221288.contigs.RAST.CDS.775) or (ERR2221288.contigs.RAST.CDS.773 or ERR2221288.contigs.RAST.CDS.1458)

18. L-arganine reversible transport via proton symport
   L-arginine [extracellular space] + H+ [extracellular space] <-> L-arginine [cytosol] + H+ [cytosol]

19. arsenobetaine transport in via ABC system
   Arsenobetaine [extracellular space] + ATP [cytosol] + H2O [cytosol] -> ADP [cytosol] + Arsenobetaine [cytosol] + H+ [cytosol] + phosphate [cytosol]
   Genes: ERR2221288.contigs.RAST.CDS.1307 and ERR2221288.contigs.RAST.CDS.1306 and ERR2221288.contigs.RAST.CDS.1307

20. L-aspartate reversible transport via proton symport
   L-aspartate [extracellular space] + H+ [extracellular space] <-> L-aspartate [cytosol] + H+ [cytosol]

21. Biotin transport via ABC system
   ATP [cytosol] + Biotin [extracellular space] + H2O [cytosol] -> ADP [cytosol] + Biotin [cytosol] + H+ [cytosol] + phosphate [cytosol]
   Genes: ERR2221288.contigs.RAST.CDS.110

22. butanesulfonate transport via ABC system
   ATP [cytosol] + butanesulfonate [extracellular space] + H2O [cytosol] -> ADP [cytosol] + butanesulfonate [cytosol] + H+ [cytosol] + phosphate [cytosol]
   Genes: unknown gene and ERR2221288.contigs.RAST.CDS.1828 and unknown gene

23. Benzamide transport via proton symport
   Benzamide [extracellular space] + H+ [extracellular space] <-> Benzamide [cytosol] + H+ [cytosol]

24. beta-glucuronidase reaction product export Benzoate
   benzoate [cytosol] -> benzoate [extracellular space]

25. Calcium transport via proton antiport, irreversible
   calcium(2+) [extracellular space] + H+ [cytosol] -> calcium(2+) [cytosol] + H+ [extracellular space]

26. cadmium transport out via ABC system, EC 3.6.3.3, 3.6.3.46
   ATP [cytosol] + Cadmium [cytosol] + H2O [cytosol] -> ADP [cytosol] + Cadmium [extracellular space] + H+ [cytosol] + phosphate [cytosol]
   Genes: ERR2221288.contigs.RAST.CDS.836

27. cellobiose transport via PEPPyr PTS
   cellobiose [extracellular space] + Phosphoenolpyruvate [cytosol] -> 6-Phospho-beta-D-glucosyl-(1,4)-D-glucose [cytosol] + Pyruvate [cytosol]
   Genes: (ERR2221288.contigs.RAST.CDS.1432 and ERR2221288.contigs.RAST.CDS.1434) or ERR2221288.contigs.RAST.CDS.1430

28. L-cysteinylglycine transport via ABC system
   ATP [cytosol] + L-cysteinylglycine [extracellular space] + H2O [cytosol] -> ADP [cytosol] + L-cysteinylglycine [cytosol] + H+ [cytosol] + phosphate [cytosol]
   Genes: ERR2221288.contigs.RAST.CDS.981 or ERR2221288.contigs.RAST.CDS.979 or ERR2221288.contigs.RAST.CDS.980 or ERR2221288.contigs.RAST.CDS.977

29. choline transport via ABC system
   ATP [cytosol] + Choline [extracellular space] + H2O [cytosol] -> ADP [cytosol] + Choline [cytosol] + H+ [cytosol] + phosphate [cytosol]
   Genes: ERR2221288.contigs.RAST.CDS.894 and ERR2221288.contigs.RAST.CDS.896 and ERR2221288.contigs.RAST.CDS.895 and ERR2221288.contigs.RAST.CDS.893

30. Choline ABC transport
   ATP [cytosol] + Choline sulfate [extracellular space] + H2O [cytosol] -> ADP [cytosol] + Choline sulfate [cytosol] + H+ [cytosol] + phosphate [cytosol]
   Genes: ERR2221288.contigs.RAST.CDS.894 and ERR2221288.contigs.RAST.CDS.896 and ERR2221288.contigs.RAST.CDS.893 and ERR2221288.contigs.RAST.CDS.895

31. CO2 Transporter via Diffusion
   CO2 [extracellular space] <-> CO2 [cytosol]

32. cobalt transport in/out via permease (no H+)
   Co2+ [cytosol] <-> Co2+ [extracellular space]
   Genes: ERR2221288.contigs.RAST.CDS.187

33. L-carnitine transport via ABC system
   ATP [cytosol] + L-Carnitine [extracellular space] + H2O [cytosol] -> ADP [cytosol] + L-Carnitine [cytosol] + H+ [cytosol] + phosphate [cytosol]
   Genes: ERR2221288.contigs.RAST.CDS.893 and ERR2221288.contigs.RAST.CDS.895 and ERR2221288.contigs.RAST.CDS.896 and ERR2221288.contigs.RAST.CDS.894

34. Crotono-betaine ABC transport
   ATP [cytosol] + crotonobetaine [extracellular space] + H2O [cytosol] -> ADP [cytosol] + crotonobetaine [cytosol] + H+ [cytosol] + phosphate [cytosol]
   Genes: ERR2221288.contigs.RAST.CDS.1307 and ERR2221288.contigs.RAST.CDS.1307 and ERR2221288.contigs.RAST.CDS.1306

35. L-cysteine transport via ABC system, EC 3.6.3.21
   ATP [cytosol] + L-cysteine [extracellular space] + H2O [cytosol] -> ADP [cytosol] + L-cysteine [cytosol] + H+ [cytosol] + phosphate [cytosol]
   Genes: ERR2221288.contigs.RAST.CDS.485 or ERR2221288.contigs.RAST.CDS.1649

36. diacetyl transport out via proton antiport
   Diacetyl [cytosol] + H+ [extracellular space] -> Diacetyl [extracellular space] + H+ [cytosol]

37. M-diaminopimelic acid ABC transport
   meso-2,6-Diaminoheptanedioate [extracellular space] + ATP [cytosol] + H2O [cytosol] -> meso-2,6-Diaminoheptanedioate [cytosol] + ADP [cytosol] + H+ [cytosol] + phosphate [cytosol]

38. ethanesulfonate transport via ABC system
   ATP [cytosol] + ethanesulfonate [extracellular space] + H2O [cytosol] -> ADP [cytosol] + ethanesulfonate [cytosol] + H+ [cytosol] + phosphate [cytosol]
   Genes: unknown genes and ERR2221288.contigs.RAST.CDS.1828

39. ethanol reversible transport via proton symport
   Ethanol [extracellular space] + H+ [extracellular space] <-> Ethanol [cytosol] + H+ [cytosol]

40. iron (II) transport via ABC system
   ATP [cytosol] + Fe2+ [extracellular space] + H2O [cytosol] -> ADP [cytosol] + Fe2+ [cytosol] + H+ [cytosol] + phosphate [cytosol]
   Genes: ERR2221288.contigs.RAST.CDS.1752

41. iron (III) transport via ABC system, EC 3.6.3.30
   ATP [cytosol] + Fe3+ [extracellular space] + H2O [cytosol] -> ADP [cytosol] + Fe3+ [cytosol] + H+ [cytosol] + phosphate [cytosol]

42. Ferrichrome transport via ABC module
   ATP [cytosol] + Ferrichrome [extracellular space] + H2O [cytosol] -> ADP [cytosol] + Ferrichrome [cytosol] + H+ [cytosol] + phosphate [cytosol]
   Genes: unknown genes and ERR2221288.contigs.RAST.CDS.676 and unknown gene

43. iron (III) dicitrate transport via ABC system
   ATP [cytosol] + 2 Citrate [extracellular space] + Fe3+ [extracellular space] + H2O [cytosol] -> ADP [cytosol] + 2 Citrate [cytosol] + Fe3+ [cytosol] + H+ [cytosol] + phosphate [cytosol]
   Genes: ERR2221288.contigs.RAST.CDS.677

44. Folate transport via ECF transporter
   ATP [cytosol] + Folate [extracellular space] + H2O [cytosol] -> ADP [cytosol] + Folate [cytosol] + H+ [cytosol] + phosphate [cytosol]

45. formate transport via diffusion
   Formate [extracellular space] <-> Formate [cytosol]

46. D-fructose transport via PEP:Pyr PTS
   D-Fructose [extracellular space] + Phosphoenolpyruvate [cytosol] -> D-Fructose 1-phosphate [cytosol] + Pyruvate [cytosol]
   Genes: unknown gene and ERR2221288.contigs.RAST.CDS.2029 and ERR2221288.contigs.RAST.CDS.2029 and ERR2221288.contigs.RAST.CDS.1850 and ERR2221288.contigs.RAST.CDS.2029

47. Transport of D-Fructose via Uniport
   D-Fructose [extracellular space] <-> D-Fructose [cytosol]

48. Galactitol transport via PEP:Pyr PTS
   galactitol [extracellular space] + Phosphoenolpyruvate [cytosol] -> Galactitol 1-phosphate [cytosol] + Pyruvate [cytosol]
   Genes: ERR2221288.contigs.RAST.CDS.1850 and unknown genes

49. D-galactose transport via ABC system, EC 3.6.3.17
   ATP [cytosol] + D-Galactose [extracellular space] + H2O [cytosol] -> ADP [cytosol] + D-Galactose [cytosol] + H+ [cytosol] + phosphate [cytosol]

50. D-glucosamine transport via PEP:Pyr PTS
   D-Glucosamine [extracellular space] + Phosphoenolpyruvate [cytosol] -> D-Glucosamine 6-phosphate [cytosol] + Pyruvate [cytosol]
   Genes: unknown gene and ERR2221288.contigs.RAST.CDS.1850

51. gbbtn[c] ABC transport
   ATP [cytosol] + gamma-butyrobetaine [extracellular space] + H2O [cytosol] -> ADP [cytosol] + gamma-butyrobetaine [cytosol] + H+ [cytosol] + phosphate [cytosol]
   Genes: ERR2221288.contigs.RAST.CDS.1307 and ERR2221288.contigs.RAST.CDS.1307 and ERR2221288.contigs.RAST.CDS.1306

52. D-glucose transport via ABC system, EC 3.6.3.17
   ATP [cytosol] + D-glucose [extracellular space] + H2O [cytosol] -> ADP [cytosol] + D-glucose [cytosol] + H+ [cytosol] + phosphate [cytosol]
   Genes: (ERR2221288.contigs.RAST.CDS.775 and ERR2221288.contigs.RAST.CDS.777 and ERR2221288.contigs.RAST.CDS.776) or (ERR2221288.contigs.RAST.CDS.1458 or ERR2221288.contigs.RAST.CDS.773)

53. D-glucose transport via PEP:Pyr PTS
   D-glucose [extracellular space] + Phosphoenolpyruvate [cytosol] -> D-Glucose 6-phosphate [cytosol] + Pyruvate [cytosol]
   Genes: (unknown gene and ERR2221288.contigs.RAST.CDS.1850 and unknown genes or (ERR2221288.contigs.RAST.CDS.828 and ERR2221288.contigs.RAST.CDS.828)

54. L-glutamine transport via ABC system, EC 3.6.3.21
   ATP [cytosol] + L-glutamine [extracellular space] + H2O [cytosol] -> ADP [cytosol] + L-glutamine [cytosol] + H+ [cytosol] + phosphate [cytosol]
   Genes: (ERR2221288.contigs.RAST.CDS.1965 or ERR2221288.contigs.RAST.CDS.1750) and ERR2221288.contigs.RAST.CDS.1966 and (ERR2221288.contigs.RAST.CDS.731 or ERR2221288.contigs.RAST.CDS.1966 or ERR2221288.contigs.RAST.CDS.732)

55. L-glutamate transport via proton symport, reversible
   L-glutamate [extracellular space] + H+ [extracellular space] <-> L-glutamate [cytosol] + H+ [cytosol]

56. Glycyl-L-asparagine transport via ABC system
   ATP [cytosol] + Glycyl-L-asparagine [extracellular space] + H2O [cytosol] -> ADP [cytosol] + Glycyl-L-asparagine [cytosol] + H+ [cytosol] + phosphate [cytosol]
   Genes: ERR2221288.contigs.RAST.CDS.981 or ERR2221288.contigs.RAST.CDS.979 or ERR2221288.contigs.RAST.CDS.980 or ERR2221288.contigs.RAST.CDS.977

57. Glycyl-L-aspartate transport via ABC system
   ATP [cytosol] + Glycyl-L-aspartate [extracellular space] + H2O [cytosol] -> ADP [cytosol] + Glycyl-L-aspartate [cytosol] + H+ [cytosol] + phosphate [cytosol]
   Genes: ERR2221288.contigs.RAST.CDS.981 or ERR2221288.contigs.RAST.CDS.979 or ERR2221288.contigs.RAST.CDS.980 or ERR2221288.contigs.RAST.CDS.977

58. Glycine betaine transport via ABC system
   ATP [cytosol] + glycine betaine [extracellular space] + H2O [cytosol] -> ADP [cytosol] + glycine betaine [cytosol] + H+ [cytosol] + phosphate [cytosol]
   Genes: (ERR2221288.contigs.RAST.CDS.1307 and ERR2221288.contigs.RAST.CDS.1306 and ERR2221288.contigs.RAST.CDS.1307) or ERR2221288.contigs.RAST.CDS.1273 or ERR2221288.contigs.RAST.CDS.1274 or ERR2221288.contigs.RAST.CDS.1306

59. Gly-Cys ABC transporter
   ATP [cytosol] + Gly-Cys [extracellular space] + H2O [cytosol] -> ADP [cytosol] + Gly-Cys [cytosol] + H+ [cytosol] + phosphate [cytosol]
   Genes: ERR2221288.contigs.RAST.CDS.981 or ERR2221288.contigs.RAST.CDS.979 or ERR2221288.contigs.RAST.CDS.980 or ERR2221288.contigs.RAST.CDS.977

60. Glycyl-L-glutamine transport via ABC system
   ATP [cytosol] + Glycyl-L-glutamine [extracellular space] + H2O [cytosol] -> ADP [cytosol] + Glycyl-L-glutamine [cytosol] + H+ [cytosol] + phosphate [cytosol]
   Genes: ERR2221288.contigs.RAST.CDS.981 or ERR2221288.contigs.RAST.CDS.979 or ERR2221288.contigs.RAST.CDS.980 or ERR2221288.contigs.RAST.CDS.977

61. Glycyl-L-glutamate transport via ABC system
   ATP [cytosol] + Glycyl-L-glutamate [extracellular space] + H2O [cytosol] -> ADP [cytosol] + Glycyl-L-glutamate [cytosol] + H+ [cytosol] + phosphate [cytosol]
   Genes: ERR2221288.contigs.RAST.CDS.981 or ERR2221288.contigs.RAST.CDS.979 or ERR2221288.contigs.RAST.CDS.980 or ERR2221288.contigs.RAST.CDS.977

62. Transport of Glycylleucine by the Apical Pept1 Amino Acid Transporters
   Glycylleucine [extracellular space] + H+ [extracellular space] -> Glycylleucine [cytosol] + H+ [cytosol]
   Genes: ERR2221288.contigs.RAST.CDS.981 or ERR2221288.contigs.RAST.CDS.979 or ERR2221288.contigs.RAST.CDS.980 or ERR2221288.contigs.RAST.CDS.977

63. Glycyl-L-methionine transport via ABC system
   ATP [cytosol] + Glycyl-L-methionine [extracellular space] + H2O [cytosol] -> ADP [cytosol] + Glycyl-L-methionine [cytosol] + H+ [cytosol] + phosphate [cytosol]
   Genes: ERR2221288.contigs.RAST.CDS.981 or ERR2221288.contigs.RAST.CDS.979 or ERR2221288.contigs.RAST.CDS.980 or ERR2221288.contigs.RAST.CDS.977

64. Glycyl-L-phenylalanine transport via ABC system
   ATP [cytosol] + Glycylphenylalanine [extracellular space] + H2O [cytosol] -> ADP [cytosol] + Glycylphenylalanine [cytosol] + H+ [cytosol] + phosphate [cytosol]
   Genes: ERR2221288.contigs.RAST.CDS.981 or ERR2221288.contigs.RAST.CDS.979 or ERR2221288.contigs.RAST.CDS.980 or ERR2221288.contigs.RAST.CDS.977

65. Glycyl-L-proline transport via ABC system
   ATP [cytosol] + Glycylproline [extracellular space] + H2O [cytosol] -> ADP [cytosol] + Glycylproline [cytosol] + H+ [cytosol] + phosphate [cytosol]
   Genes: ERR2221288.contigs.RAST.CDS.981 or ERR2221288.contigs.RAST.CDS.979 or ERR2221288.contigs.RAST.CDS.980 or ERR2221288.contigs.RAST.CDS.977

66. Glycyl-L-tyrosine transport via ABC system
   ATP [cytosol] + Glycyl-L-tyrosine [extracellular space] + H2O [cytosol] -> ADP [cytosol] + Glycyl-L-tyrosine [cytosol] + H+ [cytosol] + phosphate [cytosol]
   Genes: ERR2221288.contigs.RAST.CDS.981 or ERR2221288.contigs.RAST.CDS.979 or ERR2221288.contigs.RAST.CDS.980 or ERR2221288.contigs.RAST.CDS.977

67. Glycine Reversible Transport via Proton Symport
   Glycine [extracellular space] + H+ [extracellular space] <-> Glycine [cytosol] + H+ [cytosol]

68. Guanosine Transport in via Proton Symport Reversible
   Guanosine [extracellular space] + H+ [extracellular space] <-> Guanosine [cytosol] + H+ [cytosol]

69. guanine transport in via proton symport
   Guanine [extracellular space] + H+ [extracellular space] -> Guanine [cytosol] + H+ [cytosol]

70. H2O Transport via Diffusion
   H2O [extracellular space] <-> H2O [cytosol]

71. Heme transport via ABC system, EC 3.6.3.41
   ATP [cytosol] + H2O [cytosol] + Protoheme [extracellular space] -> ADP [cytosol] + H+ [cytosol] + Protoheme [cytosol] + phosphate [cytosol]

72. hexanesulfonate transport via ABC system
   ATP [cytosol] + H2O [cytosol] + hexanesulfonate [extracellular space] -> ADP [cytosol] + H+ [cytosol] + hexanesulfonate [cytosol] + phosphate [cytosol]
   Genes: unknown genes and ERR2221288.contigs.RAST.CDS.1828

73. Mercury (Hg+2) ABC transporter
   ATP [cytosol] + H2O [cytosol] + Hg2+ [cytosol] -> ADP [cytosol] + H+ [cytosol] + Hg2+ [extracellular space] + phosphate [cytosol]
   Genes: ERR2221288.contigs.RAST.CDS.836

74. L-isoleucine transport via ABC system
   ATP [cytosol] + H2O [cytosol] + L-isoleucine [extracellular space] -> ADP [cytosol] + H+ [cytosol] + L-isoleucine [cytosol] + phosphate [cytosol]
   Genes: ERR2221288.contigs.RAST.CDS.1367 or ERR2221288.contigs.RAST.CDS.1365 or ERR2221288.contigs.RAST.CDS.1366 or ERR2221288.contigs.RAST.CDS.1364

75. Inulin import through ABC transport system
   ATP [cytosol] + H2O [cytosol] + Chicory inulin [extracellular space] -> ADP [cytosol] + H+ [cytosol] + Chicory inulin [cytosol] + phosphate [cytosol]

76. isethionate transport via ABC system
   ATP [cytosol] + H2O [cytosol] + Isethionic acid [extracellular space] -> ADP [cytosol] + H+ [cytosol] + Isethionic acid [cytosol] + phosphate [cytosol]
   Genes: unknown genes and ERR2221288.contigs.RAST.CDS.1828

77. Lactose transport via PEP:Pyr PTS, EC 2.8.3.1
   Lactose [extracellular space] + Phosphoenolpyruvate [cytosol] -> Lactose 6-phosphate [cytosol] + Pyruvate [cytosol]
   Genes: ERR2221288.contigs.RAST.CDS.1530 or ERR2221288.contigs.RAST.CDS.1529 or ERR2221288.contigs.RAST.CDS.1530

78. L-cysteate transport via ABC system
   L-cysteate(1-) [extracellular space] + ATP [cytosol] + H2O [cytosol] -> L-cysteate(1-) [cytosol] + ADP [cytosol] + H+ [cytosol] + phosphate [cytosol]
   Genes: unknown gene and ERR2221288.contigs.RAST.CDS.1828 and unknown gene

79. L-leucine transport via ABC system
   ATP [cytosol] + H2O [cytosol] + L-leucine [extracellular space] -> ADP [cytosol] + H+ [cytosol] + L-leucine [cytosol] + phosphate [cytosol]
   Genes: ERR2221288.contigs.RAST.CDS.1367 or ERR2221288.contigs.RAST.CDS.1365 or ERR2221288.contigs.RAST.CDS.1366 or ERR2221288.contigs.RAST.CDS.1364 or ERR2221288.contigs.RAST.CDS.1363

80. L-lysine reversible transport via proton symport
   H+ [extracellular space] + L-lysine [extracellular space] <-> H+ [cytosol] + L-lysine [cytosol]

81. L-Lactate Reversible Transport via Proton Symport
   H+ [extracellular space] + L-lactate [extracellular space] <-> H+ [cytosol] + L-lactate [cytosol]

82. maltohexaose transport via ABC system
   ATP [cytosol] + H2O [cytosol] + Maltohexaose [extracellular space] -> ADP [cytosol] + H+ [cytosol] + Maltohexaose [cytosol] + phosphate [cytosol]
   Genes: ERR2221288.contigs.RAST.CDS.1460 or ERR2221288.contigs.RAST.CDS.1459 or ERR2221288.contigs.RAST.CDS.1461

83. Maltotriose transport via ABC system, EC 3.6.3
   ATP [cytosol] + H2O [cytosol] + maltotriose [extracellular space] -> ADP [cytosol] + H+ [cytosol] + maltotriose [cytosol] + phosphate [cytosol]
   Genes: ERR2221288.contigs.RAST.CDS.1461 and unknown gene and ERR2221288.contigs.RAST.CDS.1459 and ERR2221288.contigs.RAST.CDS.1460

84. maltose transport via ABC system, EC 3.6.3.19
   ATP [cytosol] + H2O [cytosol] + Maltose [extracellular space] -> ADP [cytosol] + H+ [cytosol] + Maltose [cytosol] + phosphate [cytosol]
   Genes: (ERR2221288.contigs.RAST.CDS.775 and ERR2221288.contigs.RAST.CDS.777 and ERR2221288.contigs.RAST.CDS.776) or (ERR2221288.contigs.RAST.CDS.773 or ERR2221288.contigs.RAST.CDS.1458) or (ERR2221288.contigs.RAST.CDS.1461 and ERR2221288.contigs.RAST.CDS.1459 and ERR2221288.contigs.RAST.CDS.1460)

85. maltose transport via PEP:Pyr PTS
   Maltose [extracellular space] + Phosphoenolpyruvate [cytosol] -> Maltose 6-phosphate [cytosol] + Pyruvate [cytosol]
   Genes: ERR2221288.contigs.RAST.CDS.1850 and ERR2221288.contigs.RAST.CDS.828 and ERR2221288.contigs.RAST.CDS.828 and unknown gene

86. mannotriose transport via ABC transporter
   ATP [cytosol] + H2O [cytosol] + mannotriose (beta-1,4) [extracellular space] -> ADP [cytosol] + H+ [cytosol] + mannotriose (beta-1,4) [cytosol] + phosphate [cytosol]

87. mannose transport via ABC transporter
   ATP [cytosol] + H2O [cytosol] + D-Mannose [extracellular space] -> ADP [cytosol] + H+ [cytosol] + D-Mannose [cytosol] + phosphate [cytosol]

88. D-mannose transport via PEP:Pyr PTS
   D-Mannose [extracellular space] + Phosphoenolpyruvate [cytosol] -> D-Mannose 6-phosphate [cytosol] + Pyruvate [cytosol]
   Genes: ERR2221288.contigs.RAST.CDS.211 or (ERR2221288.contigs.RAST.CDS.209 and ERR2221288.contigs.RAST.CDS.1850 and (ERR2221288.contigs.RAST.CDS.209 or ERR2221288.contigs.RAST.CDS.592) and ERR2221288.contigs.RAST.CDS.210 and unknown gene)

89. melibiose transport via ABC system (import)
   ATP [cytosol] + H2O [cytosol] + Melibiose [extracellular space] -> ADP [cytosol] + H+ [cytosol] + Melibiose [cytosol] + phosphate [cytosol]

90. L-methionyl-L-alanine transport via ABC system
   ATP [cytosol] + H2O [cytosol] + L-methionyl-L-alanine [extracellular space] -> ADP [cytosol] + H+ [cytosol] + L-methionyl-L-alanine [cytosol] + phosphate [cytosol]
   Genes: ERR2221288.contigs.RAST.CDS.981 or ERR2221288.contigs.RAST.CDS.979 or ERR2221288.contigs.RAST.CDS.980 or ERR2221288.contigs.RAST.CDS.977

91. D-methionine transport via ABC system
   ATP [cytosol] + H2O [cytosol] + D-Methionine [extracellular space] -> ADP [cytosol] + H+ [cytosol] + D-Methionine [cytosol] + phosphate [cytosol]
   Genes: ERR2221288.contigs.RAST.CDS.484 and ERR2221288.contigs.RAST.CDS.481 and unknown gene

92. L-methionine S-oxide transport via ABC system
   ATP [cytosol] + H2O [cytosol] + L-Methionine Sulfoxide [extracellular space] -> ADP [cytosol] + H+ [cytosol] + L-Methionine Sulfoxide [cytosol] + phosphate [cytosol]
   Genes: ERR2221288.contigs.RAST.CDS.481 and ERR2221288.contigs.RAST.CDS.484 and unknown gene

93. L-methionine R-oxide transport via ABC system
   ATP [cytosol] + H2O [cytosol] + L-methionine-R-sulfoxide [extracellular space] -> ADP [cytosol] + H+ [cytosol] + L-methionine-R-sulfoxide [cytosol] + phosphate [cytosol]
   Genes: ERR2221288.contigs.RAST.CDS.484 and ERR2221288.contigs.RAST.CDS.481 and unknown gene

94. L-methionine transport via ABC system
   ATP [cytosol] + H2O [cytosol] + L-methionine [extracellular space] -> ADP [cytosol] + H+ [cytosol] + L-methionine [cytosol] + phosphate [cytosol]
   Genes: unknown gene and ERR2221288.contigs.RAST.CDS.484 and ERR2221288.contigs.RAST.CDS.481

95. Menaquinone secretion (menaquinone 7)
   Menaquinone 7 [extracellular space] -> Menaquinone 7 [cytosol]

96. mannitol transport via PEP:Pyr PTS
   D-Mannitol [extracellular space] + Phosphoenolpyruvate [cytosol] -> D-Mannitol 1-phosphate [cytosol] + Pyruvate [cytosol]
   Genes: ERR2221288.contigs.RAST.CDS.1850 and ERR2221288.contigs.RAST.CDS.1194 and ERR2221288.contigs.RAST.CDS.1192 and ERR2221288.contigs.RAST.CDS.1192 and unknown gene

97. manganese transport via ABC system, EC 3.6.3.35
   ATP [cytosol] + H2O [cytosol] + Mn2+ [extracellular space] -> ADP [cytosol] + H+ [cytosol] + Mn2+ [cytosol] + phosphate [cytosol]
   Genes: ERR2221288.contigs.RAST.CDS.225 and ERR2221288.contigs.RAST.CDS.224 and ERR2221288.contigs.RAST.CDS.226 and unknown gene

98. manganese transport in via proton symport
   H+ [extracellular space] + Mn2+ [extracellular space] -> H+ [cytosol] + Mn2+ [cytosol]
   Genes: ERR2221288.contigs.RAST.CDS.1931

99. MOPS transport via ABC system
   ATP [cytosol] + H2O [cytosol] + 3-(n-Morpholino)Propanesulfonic Acid [extracellular space] -> ADP [cytosol] + H+ [cytosol] + 3-(n-Morpholino)Propanesulfonic Acid [cytosol] + phosphate [cytosol]
   Genes: ERR2221288.contigs.RAST.CDS.1828 and unknown genes

100. methanesulfonate transport via ABC system (periplasm)
   ATP [cytosol] + H2O [cytosol] + methanesulfonate [extracellular space] -> ADP [cytosol] + H+ [cytosol] + methanesulfonate [cytosol] + phosphate [cytosol]
   Genes: unknown genes and ERR2221288.contigs.RAST.CDS.1828

101. Nicotinamide transport by proton symport reversible
   H+ [cytosol] + Nicotinamide [cytosol] <-> H+ [extracellular space] + Nicotinamide [extracellular space]

102. Transport of Ammonium ion, EC 3.2.1.18
   Ammonium [extracellular space] <-> Ammonium [cytosol]

103. NMN permease
   NMN [extracellular space] -> NMN [cytosol]
   Genes: ERR2221288.contigs.RAST.CDS.721

104. O2 transport in via diffusion
   O2 [extracellular space] -> O2 [cytosol]

105. Octadecanoate transport via proton symport
   H+ [extracellular space] + octadecanoate (n-C18:0) [extracellular space] -> H+ [cytosol] + octadecanoate (n-C18:0) [cytosol]

106. Lead (Pb+2) ABC transporter
   ATP [cytosol] + H2O [cytosol] + Lead [cytosol] -> ADP [cytosol] + H+ [cytosol] + Lead [extracellular space] + phosphate [cytosol]
   Genes: ERR2221288.contigs.RAST.CDS.836

107. L-phenylalanine reversible transport via proton symport
   H+ [extracellular space] + L-phenylalanine [extracellular space] <-> H+ [cytosol] + L-phenylalanine [cytosol]

108. phosphate transport via ABC system, EC 3.6.3.27
   ATP [cytosol] + H2O [cytosol] + phosphate [extracellular space] -> ADP [cytosol] + H+ [cytosol] + 2 phosphate [cytosol]
   Genes: (ERR2221288.contigs.RAST.CDS.1238 or ERR2221288.contigs.RAST.CDS.1237) and ERR2221288.contigs.RAST.CDS.1234 and ERR2221288.contigs.RAST.CDS.1236 and ERR2221288.contigs.RAST.CDS.1235

109. Pantothenate transport via ECF transporter
   ATP [cytosol] + H2O [cytosol] + (R)-Pantothenate [extracellular space] -> ADP [cytosol] + H+ [cytosol] + phosphate [cytosol] + (R)-Pantothenate [cytosol]

110. L-proline transport via ABC system
   ATP [cytosol] + H2O [cytosol] + L-proline [extracellular space] -> ADP [cytosol] + H+ [cytosol] + phosphate [cytosol] + L-proline [cytosol]
   Genes: ERR2221288.contigs.RAST.CDS.1273 or ERR2221288.contigs.RAST.CDS.1274

111. Putrescine-ABC transport, EC 3.6.3.31
   ATP [cytosol] + H2O [cytosol] + Putrescine [extracellular space] -> ADP [cytosol] + H+ [cytosol] + phosphate [cytosol] + Putrescine [cytosol]
   Genes: unknown genes and ERR2221288.contigs.RAST.CDS.695 and unknown gene and ERR2221288.contigs.RAST.CDS.696 and ERR2221288.contigs.RAST.CDS.697 and ERR2221288.contigs.RAST.CDS.694

112. Pyridoxamine transport via ECF transporter
   ATP [cytosol] + H2O [cytosol] + Pyridoxamine [extracellular space] -> ADP [cytosol] + H+ [cytosol] + phosphate [cytosol] + Pyridoxamine [cytosol]

113. raffinose transport via ABC system (import)
   ATP [cytosol] + H2O [cytosol] + Raffinose [extracellular space] -> ADP [cytosol] + H+ [cytosol] + phosphate [cytosol] + Raffinose [cytosol]

114. riboflavin transport in via proton symport reversible
   H+ [extracellular space] + Riboflavin [extracellular space] <-> H+ [cytosol] + Riboflavin [cytosol]
   Genes: ERR2221288.contigs.RAST.CDS.426

115. salicin transport via PEP:Pyr PTS
   Phosphoenolpyruvate [cytosol] + Salicin [extracellular space] -> Pyruvate [cytosol] + Salicin 6-phosphate [cytosol]
   Genes: ERR2221288.contigs.RAST.CDS.692 and ERR2221288.contigs.RAST.CDS.692 and unknown gene and ERR2221288.contigs.RAST.CDS.692 and ERR2221288.contigs.RAST.CDS.1850

116. D sorbitol transport via PEPPyr PTS
   Phosphoenolpyruvate [cytosol] + D-glucitol [extracellular space] -> Pyruvate [cytosol] + D-Sorbitol 6-phosphate [cytosol]
   Genes: ERR2221288.contigs.RAST.CDS.1850 and ERR2221288.contigs.RAST.CDS.1032 and ERR2221288.contigs.RAST.CDS.1030 and unknown gene and ERR2221288.contigs.RAST.CDS.1031

117. D sorbitol transport in via proton symport
   H+ [extracellular space] + D-glucitol [extracellular space] <-> H+ [cytosol] + D-glucitol [cytosol]

118. L-serine reversible transport via proton symport
   H+ [extracellular space] + L-serine [extracellular space] <-> H+ [cytosol] + L-serine [cytosol]

119. sulfate transport in via proton symport
   H+ [extracellular space] + sulfate [extracellular space] <-> H+ [cytosol] + sulfate [cytosol]

120. spermidine transport via ABC system, EC 3.6.3.31
   ATP [cytosol] + H2O [cytosol] + Spermidine [extracellular space] -> ADP [cytosol] + H+ [cytosol] + phosphate [cytosol] + Spermidine [cytosol]
   Genes: ERR2221288.contigs.RAST.CDS.694 and ERR2221288.contigs.RAST.CDS.697 and ERR2221288.contigs.RAST.CDS.695 and unknown genes and ERR2221288.contigs.RAST.CDS.696

121. Succinate transport via diffusion
   Succinate [cytosol] <-> Succinate [extracellular space]

122. sucrose transport via PEP:Pyr PTS, EC 2.7.1.69
   Phosphoenolpyruvate [cytosol] + Sucrose [extracellular space] -> Pyruvate [cytosol] + Sucrose 6-phosphate [cytosol]
   Genes: ERR2221288.contigs.RAST.CDS.177 and ERR2221288.contigs.RAST.CDS.1850 and ERR2221288.contigs.RAST.CDS.177 and unknown gene

123. sulfoacetate transport via ABC system
   ATP [cytosol] + H2O [cytosol] + sulfoacetate [extracellular space] -> ADP [cytosol] + H+ [cytosol] + phosphate [cytosol] + sulfoacetate [cytosol]
   Genes: unknown gene and ERR2221288.contigs.RAST.CDS.1828 and unknown gene

124. taurine transport via ABC system, EC 3.6.3.36
   ATP [cytosol] + H2O [cytosol] + Taurine [extracellular space] -> ADP [cytosol] + H+ [cytosol] + phosphate [cytosol] + Taurine [cytosol]
   Genes: unknown genes and ERR2221288.contigs.RAST.CDS.1828

125. Thiamine Transport in via Proton Antiport
   H+ [cytosol] + Thiamin [extracellular space] <-> H+ [extracellular space] + Thiamin [cytosol]

126. L-threonine reversible transport via proton symport
   H+ [extracellular space] + L-threonine [extracellular space] <-> H+ [cytosol] + L-threonine [cytosol]

127. trehalose transport via PEP:Pyr PTS, EC 2.7.1.69
   Phosphoenolpyruvate [cytosol] + Trehalose [extracellular space] -> Pyruvate [cytosol] + alpha,alpha-Trehalose 6-phosphate [cytosol]
   Genes: unknown gene and ERR2221288.contigs.RAST.CDS.1850 and ERR2221288.contigs.RAST.CDS.821 and ERR2221288.contigs.RAST.CDS.821

128. L-tryptophan reversible transport via proton symport
   H+ [extracellular space] + L-tryptophan [extracellular space] <-> H+ [cytosol] + L-tryptophan [cytosol]

129. L-tyrosine reversible transport via proton symport
   H+ [extracellular space] + L-tyrosine [extracellular space] <-> H+ [cytosol] + L-tyrosine [cytosol]

130. uracil transport in via proton symport reversible
   H+ [extracellular space] + uracil [extracellular space] <-> H+ [cytosol] + uracil [cytosol]
   Genes: ERR2221288.contigs.RAST.CDS.2015

131. L-valine transport via ABC system
   ATP [cytosol] + H2O [cytosol] + L-valine [extracellular space] -> ADP [cytosol] + H+ [cytosol] + phosphate [cytosol] + L-valine [cytosol]
   Genes: ERR2221288.contigs.RAST.CDS.1367 or ERR2221288.contigs.RAST.CDS.1365 or ERR2221288.contigs.RAST.CDS.1366 or ERR2221288.contigs.RAST.CDS.1364

132. D-xylitol transport via ABC system
   ATP [cytosol] + H2O [cytosol] + xylitol [extracellular space] -> ADP [cytosol] + H+ [cytosol] + phosphate [cytosol] + xylitol [cytosol]

133. zinc transport via ABC system, EC 3.6.3.5
   ATP [cytosol] + H2O [cytosol] + Zinc [extracellular space] -> ADP [cytosol] + H+ [cytosol] + phosphate [cytosol] + Zinc [cytosol]
   Genes: (ERR2221288.contigs.RAST.CDS.585 or ERR2221288.contigs.RAST.CDS.1139) and ERR2221288.contigs.RAST.CDS.584 and unknown gene

134. Major Facilitator(MFS) TCDB:2.A.1.14.6
   Chloride [extracellular space] <-> Chloride [cytosol]
   Genes: ERR2221288.contigs.RAST.CDS.167 or ERR2221288.contigs.RAST.CDS.168

135. Copper transport via ABC system, EC 3.6.3.4
   ATP [cytosol] + Cu2+ [extracellular space] + H2O [cytosol] -> ADP [cytosol] + Cu2+ [cytosol] + H+ [cytosol] + phosphate [cytosol]
   Genes: ERR2221288.contigs.RAST.CDS.1135 or ERR2221288.contigs.RAST.CDS.836

136. Copper export via ATPase, EC 3.6.3, 3.6.3.4
   ATP [cytosol] + Cu2+ [cytosol] + H2O [cytosol] -> ADP [cytosol] + Cu2+ [extracellular space] + H+ [cytosol] + phosphate [cytosol]
   Genes: ERR2221288.contigs.RAST.CDS.1135 or ERR2221288.contigs.RAST.CDS.836

137. potassium transport via uniport reversible (facilitated diffusion)
   potassium [extracellular space] <-> potassium [cytosol]

138. potassium proton antiporter irreversible
   H+ [extracellular space] + potassium [cytosol] -> H+ [cytosol] + potassium [extracellular space]
   Genes: ERR2221288.contigs.RAST.CDS.386 or (ERR2221288.contigs.RAST.CDS.387 or ERR2221288.contigs.RAST.CDS.1466 or ERR2221288.contigs.RAST.CDS.1467)

139. magnesium transport via ABC system, EC 3.6.3.2
   ATP [cytosol] + H2O [cytosol] + magnesium [extracellular space] -> ADP [cytosol] + H+ [cytosol] + magnesium [cytosol] + phosphate [cytosol]

140. magnesium transport in/out via permease (no H+)
   magnesium [cytosol] <-> magnesium [extracellular space]
   Genes: ERR2221288.contigs.RAST.CDS.187

Subsystem: Transport, extracellular